Organism: Beta vulgaris subsp. vulgaris
Source: MapMan bin assignment (MapMan store resource 534)

Genes assigned to this bin (1):
- bv8_198150_nayp

MapMan bin: Carbohydrate metabolism > starch metabolism > biosynthesis > ISA1-ISA2 isoamylase-type starch debranching complex > component ISA1
Identifier: 3.2.2.6.1
Parent bin: Carbohydrate metabolism > starch metabolism > biosynthesis > ISA1-ISA2 isoamylase-type starch debranching complex
